TRNA-queuosine biosynthesis in Roseinatronobacter thiooxidans

Class: tRNA modification. Proteins placed by automatic annotation (unreviewed entries).

Member: preQ1 synthase (EC 1.7.1.13). Genes: queF (LY56_02300, A0A2W7Q0G4)
  7-aminomethyl-7-carbaguanine + 2 NADP(+) = 7-cyano-7-carbaguanine + 2 NADPH + 3 H(+) [RHEA:13409]
Member: tRNA-guanosine(34) preQ1 transglycosylase (EC 2.4.2.29). Genes: tgt (LY56_01426, A0A2W7R5D9)
  7-aminomethyl-7-carbaguanine + guanosine(34) in tRNA = 7-aminomethyl-7-carbaguanosine(34) in tRNA + guanine [RHEA:24104]
Member: S-adenosylmethionine:tRNA ribosyltransferase-isomerase (EC 2.4.99.17). Genes: queA (LY56_01624, A0A2W7QI65)
  7-aminomethyl-7-carbaguanosine(34) in tRNA + S-adenosyl-L-methionine = epoxyqueuosine(34) in tRNA + adenine + L-methionine + 2 H(+) [RHEA:32155]
Member: epoxyqueuosine reductase (EC 1.17.99.6). Genes: queG (LY56_03080, A0A2W7PP41)
  epoxyqueuosine(34) in tRNA + AH2 = queuosine(34) in tRNA + A + H2O [RHEA:32159]
